Organism: Glycine max
Source: PlantRegMap (part 3 of 5)
Method: promoter scan with the factor's binding motif, no further support

Genes with the motif in their promoter, continued:
Glyma.09G003400, Glyma.09G003500, Glyma.09G004300, Glyma.09G004400, Glyma.09G005000, Glyma.09G007700, Glyma.09G008000, Glyma.09G008200, Glyma.09G008700, Glyma.09G009000, Glyma.09G009200, Glyma.09G009600, Glyma.09G009700, Glyma.09G009900, Glyma.09G010500, Glyma.09G011100, Glyma.09G013000, Glyma.09G013200, Glyma.09G014200, Glyma.09G014700, Glyma.09G015400, Glyma.09G016300, Glyma.09G017000, Glyma.09G017300, Glyma.09G017700,
Glyma.09G018400, Glyma.09G018500, Glyma.09G018700, Glyma.09G019400, Glyma.09G019700, Glyma.09G019900, Glyma.09G020000, Glyma.09G020100, Glyma.09G020300, Glyma.09G020400, Glyma.09G020700, Glyma.09G021300, Glyma.09G022600, Glyma.09G023500, Glyma.09G024700, Glyma.09G024900, Glyma.09G025400, Glyma.09G027200, Glyma.09G028400, Glyma.09G028600, Glyma.09G029600, Glyma.09G029700, Glyma.09G030000, Glyma.09G030300, Glyma.09G030700,
Glyma.09G032300, Glyma.09G032400, Glyma.09G032500, Glyma.09G032600, Glyma.09G033200, Glyma.09G033700, Glyma.09G033800, Glyma.09G034000, Glyma.09G034300, Glyma.09G034800, Glyma.09G035200, Glyma.09G035700, Glyma.09G036000, Glyma.09G036300, Glyma.09G038200, Glyma.09G038300, Glyma.09G039100, Glyma.09G039800, Glyma.09G040100, Glyma.09G041400, Glyma.09G041700, Glyma.09G042400, Glyma.09G043200, Glyma.09G043500, Glyma.09G043600,
Glyma.09G043700, Glyma.09G046400, Glyma.09G048200, Glyma.09G048600, Glyma.09G048800, Glyma.09G048900, Glyma.09G049400, Glyma.09G052000, Glyma.09G054000, Glyma.09G054300, Glyma.09G054700, Glyma.09G056200, Glyma.09G056900, Glyma.09G057300, Glyma.09G057800, Glyma.09G057900, Glyma.09G058800, Glyma.09G059000, Glyma.09G059200, Glyma.09G060500, Glyma.09G060600, Glyma.09G061500, Glyma.09G061900, Glyma.09G063800, Glyma.09G064000,
Glyma.09G064200, Glyma.09G064800, Glyma.09G066700, Glyma.09G068300, Glyma.09G068700, Glyma.09G069000, Glyma.09G069300, Glyma.09G070200, Glyma.09G070600, Glyma.09G071100, Glyma.09G073100, Glyma.09G073300, Glyma.09G073900, Glyma.09G075700, Glyma.09G075800, Glyma.09G076100, Glyma.09G076400, Glyma.09G078300, Glyma.09G079100, Glyma.09G080800, Glyma.09G081900, Glyma.09G082300, Glyma.09G082600, Glyma.09G082800, Glyma.09G082900,
Glyma.09G083300, Glyma.09G083700, Glyma.09G085500, Glyma.09G087400, Glyma.09G087700, Glyma.09G088500, Glyma.09G089500, Glyma.09G090100, Glyma.09G092000, Glyma.09G093200, Glyma.09G094800, Glyma.09G094900, Glyma.09G095100, Glyma.09G096000, Glyma.09G096400, Glyma.09G097100, Glyma.09G097700, Glyma.09G098000, Glyma.09G098300, Glyma.09G100100, Glyma.09G101200, Glyma.09G103600, Glyma.09G104000, Glyma.09G104500, Glyma.09G104800,
Glyma.09G105000, Glyma.09G107700, Glyma.09G107900, Glyma.09G109000, Glyma.09G109100, Glyma.09G109400, Glyma.09G109700, Glyma.09G111200, Glyma.09G113100, Glyma.09G113200, Glyma.09G113900, Glyma.09G114400, Glyma.09G115400, Glyma.09G115800, Glyma.09G117300, Glyma.09G117600, Glyma.09G119100, Glyma.09G119700, Glyma.09G119800, Glyma.09G120200, Glyma.09G121100, Glyma.09G121900, Glyma.09G123000, Glyma.09G126200, Glyma.09G126600,
Glyma.09G127400, Glyma.09G127500, Glyma.09G130900, Glyma.09G131500, Glyma.09G132500, Glyma.09G132800, Glyma.09G133000, Glyma.09G134100, Glyma.09G135200, Glyma.09G135300, Glyma.09G135600, Glyma.09G136100, Glyma.09G136400, Glyma.09G138300, Glyma.09G139100, Glyma.09G140100, Glyma.09G140500, Glyma.09G140600, Glyma.09G140900, Glyma.09G141400, Glyma.09G141800, Glyma.09G142800, Glyma.09G143600, Glyma.09G144300, Glyma.09G144400,
Glyma.09G145000, Glyma.09G145200, Glyma.09G145700, Glyma.09G146500, Glyma.09G146700, Glyma.09G147600, Glyma.09G149000, Glyma.09G149400, Glyma.09G150300, Glyma.09G152300, Glyma.09G152500, Glyma.09G152900, Glyma.09G153000, Glyma.09G154000, Glyma.09G154200, Glyma.09G154300, Glyma.09G154800, Glyma.09G155300, Glyma.09G155400, Glyma.09G156300, Glyma.09G156400, Glyma.09G157300, Glyma.09G157700, Glyma.09G159400, Glyma.09G164200,
Glyma.09G164300, Glyma.09G164900, Glyma.09G166200, Glyma.09G166700, Glyma.09G167900, Glyma.09G168200, Glyma.09G169000, Glyma.09G171100, Glyma.09G171500, Glyma.09G172300, Glyma.09G172500, Glyma.09G173000, Glyma.09G173200, Glyma.09G173400, Glyma.09G174300, Glyma.09G174700, Glyma.09G176300, Glyma.09G176600, Glyma.09G177300, Glyma.09G177400, Glyma.09G177800, Glyma.09G178400, Glyma.09G180500, Glyma.09G180600, Glyma.09G180900,
Glyma.09G181700, Glyma.09G182000, Glyma.09G182100, Glyma.09G182300, Glyma.09G182400, Glyma.09G182500, Glyma.09G185200, Glyma.09G188900, Glyma.09G189600, Glyma.09G189800, Glyma.09G190500, Glyma.09G190800, Glyma.09G191100, Glyma.09G191300, Glyma.09G192200, Glyma.09G192500, Glyma.09G193100, Glyma.09G193200, Glyma.09G193300, Glyma.09G194200, Glyma.09G194400, Glyma.09G195100, Glyma.09G197100, Glyma.09G197500, Glyma.09G197700,
Glyma.09G198500, Glyma.09G198900, Glyma.09G199000, Glyma.09G199400, Glyma.09G200500, Glyma.09G200600, Glyma.09G200800, Glyma.09G201000, Glyma.09G203000, Glyma.09G203200, Glyma.09G204100, Glyma.09G205000, Glyma.09G206000, Glyma.09G206200, Glyma.09G206700, Glyma.09G207000, Glyma.09G207500, Glyma.09G207600, Glyma.09G209100, Glyma.09G210000, Glyma.09G210600, Glyma.09G211000, Glyma.09G211100, Glyma.09G211200, Glyma.09G213000,
Glyma.09G214000, Glyma.09G215400, Glyma.09G215500, Glyma.09G216800, Glyma.09G216900, Glyma.09G218700, Glyma.09G222200, Glyma.09G222600, Glyma.09G222800, Glyma.09G223300, Glyma.09G223400, Glyma.09G223600, Glyma.09G224100, Glyma.09G224300, Glyma.09G224900, Glyma.09G225400, Glyma.09G225500, Glyma.09G225900, Glyma.09G226300, Glyma.09G226500, Glyma.09G226700, Glyma.09G227000, Glyma.09G227700, Glyma.09G228300, Glyma.09G228800,
Glyma.09G229200, Glyma.09G229400, Glyma.09G230400, Glyma.09G231100, Glyma.09G231200, Glyma.09G232300, Glyma.09G232700, Glyma.09G233500, Glyma.09G235400, Glyma.09G235600, Glyma.09G236000, Glyma.09G236800, Glyma.09G237000, Glyma.09G237800, Glyma.09G238700, Glyma.09G239300, Glyma.09G239600, Glyma.09G240100, Glyma.09G240500, Glyma.09G241600, Glyma.09G241700, Glyma.09G242600, Glyma.09G242900, Glyma.09G243100, Glyma.09G244800,
Glyma.09G245500, Glyma.09G245600, Glyma.09G246100, Glyma.09G246200, Glyma.09G246300, Glyma.09G246600, Glyma.09G247300, Glyma.09G247600, Glyma.09G248200, Glyma.09G248500, Glyma.09G249000, Glyma.09G249100, Glyma.09G251200, Glyma.09G251700, Glyma.09G252600, Glyma.09G254200, Glyma.09G254800, Glyma.09G255900, Glyma.09G256500, Glyma.09G256900, Glyma.09G257700, Glyma.09G257900, Glyma.09G258800, Glyma.09G258900, Glyma.09G259100,
Glyma.09G260500, Glyma.09G260800, Glyma.09G260900, Glyma.09G263600, Glyma.09G264300, Glyma.09G264700, Glyma.09G265000, Glyma.09G265700, Glyma.09G266100, Glyma.09G266200, Glyma.09G268100, Glyma.09G268600, Glyma.09G269200, Glyma.09G269400, Glyma.09G270500, Glyma.09G271300, Glyma.09G271600, Glyma.09G271700, Glyma.09G271900, Glyma.09G273100, Glyma.09G273900, Glyma.09G274400, Glyma.09G275100, Glyma.09G275900, Glyma.09G276800,
Glyma.09G277100, Glyma.09G277900, Glyma.09G278000, Glyma.09G278300, Glyma.09G278600, Glyma.09G280900, Glyma.09G281200, Glyma.09G282100, Glyma.09G283300, Glyma.09G284900, Glyma.09G285700, Glyma.09G286200, Glyma.10G000200, Glyma.10G000900, Glyma.10G001000, Glyma.10G001400, Glyma.10G001500, Glyma.10G002000, Glyma.10G002100, Glyma.10G002200, Glyma.10G002300, Glyma.10G003100, Glyma.10G003900, Glyma.10G005000, Glyma.10G005300,
Glyma.10G005600, Glyma.10G006000, Glyma.10G006300, Glyma.10G006900, Glyma.10G007000, Glyma.10G009300, Glyma.10G010200, Glyma.10G010900, Glyma.10G011300, Glyma.10G013400, Glyma.10G014100, Glyma.10G014200, Glyma.10G015700, Glyma.10G016000, Glyma.10G016500, Glyma.10G016700, Glyma.10G017900, Glyma.10G019600, Glyma.10G019700, Glyma.10G020000, Glyma.10G021300, Glyma.10G022400, Glyma.10G023100, Glyma.10G023700, Glyma.10G023800,
Glyma.10G024000, Glyma.10G024700, Glyma.10G025800, Glyma.10G026800, Glyma.10G028100, Glyma.10G028300, Glyma.10G028700, Glyma.10G029100, Glyma.10G029500, Glyma.10G031100, Glyma.10G031200, Glyma.10G031300, Glyma.10G031900, Glyma.10G032100, Glyma.10G032500, Glyma.10G033400, Glyma.10G034300, Glyma.10G035300, Glyma.10G035400, Glyma.10G035500, Glyma.10G035700, Glyma.10G035800, Glyma.10G038100, Glyma.10G039200, Glyma.10G039300,
Glyma.10G039500, Glyma.10G041000, Glyma.10G041100, Glyma.10G041900, Glyma.10G042400, Glyma.10G044400, Glyma.10G044600, Glyma.10G045300, Glyma.10G046000, Glyma.10G046800, Glyma.10G047200, Glyma.10G047300, Glyma.10G047400, Glyma.10G049900, Glyma.10G051400, Glyma.10G051600, Glyma.10G051700, Glyma.10G051900, Glyma.10G052300, Glyma.10G052500, Glyma.10G052600, Glyma.10G053900, Glyma.10G054400, Glyma.10G055100, Glyma.10G055200,
Glyma.10G057700, Glyma.10G059100, Glyma.10G059200, Glyma.10G059600, Glyma.10G059700, Glyma.10G060200, Glyma.10G061300, Glyma.10G061400, Glyma.10G062200, Glyma.10G062400, Glyma.10G064500, Glyma.10G064800, Glyma.10G065200, Glyma.10G065300, Glyma.10G065800, Glyma.10G066100, Glyma.10G066300, Glyma.10G066700, Glyma.10G066900, Glyma.10G068100, Glyma.10G068700, Glyma.10G069300, Glyma.10G069500, Glyma.10G070900, Glyma.10G071100,
Glyma.10G071600, Glyma.10G071700, Glyma.10G072600, Glyma.10G073000, Glyma.10G074400, Glyma.10G075600, Glyma.10G078500, Glyma.10G079300, Glyma.10G079700, Glyma.10G080100, Glyma.10G081700, Glyma.10G081900, Glyma.10G082100, Glyma.10G082600, Glyma.10G083300, Glyma.10G083600, Glyma.10G083900, Glyma.10G084100, Glyma.10G084500, Glyma.10G085000, Glyma.10G087800, Glyma.10G088500, Glyma.10G089000, Glyma.10G089600, Glyma.10G089800,
Glyma.10G089900, Glyma.10G090000, Glyma.10G091300, Glyma.10G091700, Glyma.10G092100, Glyma.10G093300, Glyma.10G093600, Glyma.10G094600, Glyma.10G095000, Glyma.10G095300, Glyma.10G096000, Glyma.10G096200, Glyma.10G096800, Glyma.10G097500, Glyma.10G097800, Glyma.10G101700, Glyma.10G103100, Glyma.10G103200, Glyma.10G105200, Glyma.10G105300, Glyma.10G105700, Glyma.10G106200, Glyma.10G106700, Glyma.10G106900, Glyma.10G109100,
Glyma.10G109800, Glyma.10G110600, Glyma.10G111200, Glyma.10G111800, Glyma.10G112000, Glyma.10G112400, Glyma.10G113500, Glyma.10G114700, Glyma.10G116400, Glyma.10G116500, Glyma.10G117400, Glyma.10G117700, Glyma.10G117800, Glyma.10G118300, Glyma.10G118400, Glyma.10G119700, Glyma.10G121200, Glyma.10G121900, Glyma.10G124400, Glyma.10G125600, Glyma.10G129000, Glyma.10G130000, Glyma.10G130300, Glyma.10G131600, Glyma.10G132700,
Glyma.10G133300, Glyma.10G133400, Glyma.10G133500, Glyma.10G134400, Glyma.10G135200, Glyma.10G135500, Glyma.10G135600, Glyma.10G138700, Glyma.10G138900, Glyma.10G139100, Glyma.10G139200, Glyma.10G139800, Glyma.10G141000, Glyma.10G142400, Glyma.10G143400, Glyma.10G143700, Glyma.10G144100, Glyma.10G144600, Glyma.10G144700, Glyma.10G145200, Glyma.10G145500, Glyma.10G147000, Glyma.10G148900, Glyma.10G149100, Glyma.10G149400,
Glyma.10G149700, Glyma.10G150100, Glyma.10G150800, Glyma.10G150900, Glyma.10G151800, Glyma.10G153600, Glyma.10G153900, Glyma.10G155400, Glyma.10G155900, Glyma.10G156400, Glyma.10G156500, Glyma.10G157000, Glyma.10G157100, Glyma.10G157600, Glyma.10G158600, Glyma.10G158700, Glyma.10G158800, Glyma.10G161100, Glyma.10G161300, Glyma.10G161800, Glyma.10G162300, Glyma.10G162400, Glyma.10G163000, Glyma.10G164700, Glyma.10G164800,
Glyma.10G165700, Glyma.10G166500, Glyma.10G166600, Glyma.10G166900, Glyma.10G167800, Glyma.10G168100, Glyma.10G168200, Glyma.10G168700, Glyma.10G169200, Glyma.10G169600, Glyma.10G170300, Glyma.10G170600, Glyma.10G170800, Glyma.10G171600, Glyma.10G171800, Glyma.10G172000, Glyma.10G172600, Glyma.10G172900, Glyma.10G173000, Glyma.10G173600, Glyma.10G173800, Glyma.10G174500, Glyma.10G175200, Glyma.10G176100, Glyma.10G176200,
Glyma.10G176400, Glyma.10G177600, Glyma.10G177700, Glyma.10G177900, Glyma.10G178200, Glyma.10G178300, Glyma.10G179300, Glyma.10G179400, Glyma.10G179700, Glyma.10G180700, Glyma.10G181300, Glyma.10G181800, Glyma.10G182200, Glyma.10G182700, Glyma.10G182800, Glyma.10G183400, Glyma.10G183500, Glyma.10G183900, Glyma.10G184200, Glyma.10G185600, Glyma.10G186700, Glyma.10G186800, Glyma.10G188200, Glyma.10G188400, Glyma.10G188500,
Glyma.10G188600, Glyma.10G188800, Glyma.10G188900, Glyma.10G189800, Glyma.10G189900, Glyma.10G190400, Glyma.10G191300, Glyma.10G191800, Glyma.10G192600, Glyma.10G192800, Glyma.10G192900, Glyma.10G193700, Glyma.10G194700, Glyma.10G194800, Glyma.10G195000, Glyma.10G195200, Glyma.10G198800, Glyma.10G201000, Glyma.10G201700, Glyma.10G202100, Glyma.10G202300, Glyma.10G202500, Glyma.10G203100, Glyma.10G203400, Glyma.10G204400,
Glyma.10G204800, Glyma.10G204900, Glyma.10G205100, Glyma.10G205500, Glyma.10G205600, Glyma.10G206000, Glyma.10G206100, Glyma.10G206700, Glyma.10G206900, Glyma.10G207200, Glyma.10G207800, Glyma.10G209700, Glyma.10G211000, Glyma.10G211100, Glyma.10G211400, Glyma.10G212600, Glyma.10G212800, Glyma.10G215300, Glyma.10G215400, Glyma.10G215500, Glyma.10G215700, Glyma.10G216800, Glyma.10G218500, Glyma.10G218900, Glyma.10G219700,
Glyma.10G219800, Glyma.10G219900, Glyma.10G220000, Glyma.10G220100, Glyma.10G220700, Glyma.10G220800, Glyma.10G221100, Glyma.10G221700, Glyma.10G223500, Glyma.10G223800, Glyma.10G225200, Glyma.10G225400, Glyma.10G225700, Glyma.10G226000, Glyma.10G226700, Glyma.10G229000, Glyma.10G230200, Glyma.10G231300, Glyma.10G231500, Glyma.10G232000, Glyma.10G233400, Glyma.10G234100, Glyma.10G234400, Glyma.10G234600, Glyma.10G234900,
Glyma.10G235700, Glyma.10G236400, Glyma.10G236800, Glyma.10G237000, Glyma.10G237400, Glyma.10G237600, Glyma.10G238800, Glyma.10G240300, Glyma.10G241300, Glyma.10G242100, Glyma.10G242200, Glyma.10G242600, Glyma.10G243000, Glyma.10G243300, Glyma.10G244600, Glyma.10G244800, Glyma.10G245100, Glyma.10G245400, Glyma.10G246200, Glyma.10G247700, Glyma.10G248100, Glyma.10G248300, Glyma.10G249300, Glyma.10G249600, Glyma.10G250100,
Glyma.10G250500, Glyma.10G251100, Glyma.10G251300, Glyma.10G252400, Glyma.10G252700, Glyma.10G253300, Glyma.10G253600, Glyma.10G253700, Glyma.10G254900, Glyma.10G255400, Glyma.10G255700, Glyma.10G257000, Glyma.10G257600, Glyma.10G257800, Glyma.10G258400, Glyma.10G258700, Glyma.10G258800, Glyma.10G258900, Glyma.10G259200, Glyma.10G259300, Glyma.10G259500, Glyma.10G259600, Glyma.10G259800, Glyma.10G260700, Glyma.10G261800,
Glyma.10G263300, Glyma.10G263500, Glyma.10G263800, Glyma.10G264600, Glyma.10G266000, Glyma.10G267500, Glyma.10G267700, Glyma.10G269200, Glyma.10G269300, Glyma.10G270700, Glyma.10G271000, Glyma.10G271500, Glyma.10G272000, Glyma.10G272500, Glyma.10G272700, Glyma.10G272800, Glyma.10G274000, Glyma.10G274200, Glyma.10G275800, Glyma.10G276100, Glyma.10G276900, Glyma.10G278400, Glyma.10G278800, Glyma.10G279100, Glyma.10G279600,
Glyma.10G279800, Glyma.10G280000, Glyma.10G281300, Glyma.10G281900, Glyma.10G282000, Glyma.10G282200, Glyma.10G282900, Glyma.10G284300, Glyma.10G284400, Glyma.10G284500, Glyma.10G285500, Glyma.10G286000, Glyma.10G286900, Glyma.10G290100, Glyma.10G290300, Glyma.10G291500, Glyma.10G291900, Glyma.10G292100, Glyma.10G292500, Glyma.10G292800, Glyma.10G294300, Glyma.10G295100, Glyma.10G295600, Glyma.10G295800, Glyma.10G296000,
Glyma.10G296600, Glyma.10G296700, Glyma.10G297000, Glyma.10G297600, Glyma.10G298500, Glyma.10G298600, Glyma.11G002200, Glyma.11G002500, Glyma.11G003200, Glyma.11G003900, Glyma.11G005300, Glyma.11G006600, Glyma.11G007200, Glyma.11G007700, Glyma.11G011700, Glyma.11G012200, Glyma.11G012600, Glyma.11G014600, Glyma.11G015600, Glyma.11G015700, Glyma.11G016000, Glyma.11G016300, Glyma.11G016600, Glyma.11G017700, Glyma.11G018400,
Glyma.11G019800, Glyma.11G020500, Glyma.11G021500, Glyma.11G022400, Glyma.11G022700, Glyma.11G023200, Glyma.11G023600, Glyma.11G023700, Glyma.11G024400, Glyma.11G024600, Glyma.11G025700, Glyma.11G026400, Glyma.11G026500, Glyma.11G027000, Glyma.11G027200, Glyma.11G027300, Glyma.11G027400, Glyma.11G028400, Glyma.11G028800, Glyma.11G029100, Glyma.11G029300, Glyma.11G029500, Glyma.11G029700, Glyma.11G030100, Glyma.11G031200,
Glyma.11G031400, Glyma.11G031800, Glyma.11G032700, Glyma.11G035100, Glyma.11G035200, Glyma.11G035900, Glyma.11G036700, Glyma.11G037100, Glyma.11G039100, Glyma.11G039200, Glyma.11G039800, Glyma.11G040900, Glyma.11G041800, Glyma.11G042200, Glyma.11G043100, Glyma.11G043800, Glyma.11G043900, Glyma.11G044000, Glyma.11G044200, Glyma.11G044700, Glyma.11G045000, Glyma.11G045100, Glyma.11G045400, Glyma.11G045600, Glyma.11G045900,
Glyma.11G046300, Glyma.11G046500, Glyma.11G046700, Glyma.11G047000, Glyma.11G047300, Glyma.11G047500, Glyma.11G047700, Glyma.11G048600, Glyma.11G048800, Glyma.11G049500, Glyma.11G049700, Glyma.11G050000, Glyma.11G050100, Glyma.11G050300, Glyma.11G050900, Glyma.11G051400, Glyma.11G052200, Glyma.11G052400, Glyma.11G052500, Glyma.11G052600, Glyma.11G053300, Glyma.11G054200, Glyma.11G054300, Glyma.11G054600, Glyma.11G055900,
Glyma.11G056200, Glyma.11G056700, Glyma.11G057900, Glyma.11G059200, Glyma.11G059500, Glyma.11G060200, Glyma.11G063200, Glyma.11G063500, Glyma.11G064400, Glyma.11G064700, Glyma.11G065100, Glyma.11G065700, Glyma.11G067500, Glyma.11G068000, Glyma.11G068300, Glyma.11G068700, Glyma.11G068900, Glyma.11G069100, Glyma.11G070000, Glyma.11G071500, Glyma.11G071600, Glyma.11G072000, Glyma.11G072600, Glyma.11G073000, Glyma.11G073600,
Glyma.11G075200, Glyma.11G075300, Glyma.11G076700, Glyma.11G077200, Glyma.11G077800, Glyma.11G078200, Glyma.11G079200, Glyma.11G079600, Glyma.11G081300, Glyma.11G083300, Glyma.11G084900, Glyma.11G086500, Glyma.11G087400, Glyma.11G088000, Glyma.11G089100, Glyma.11G091300, Glyma.11G093100, Glyma.11G095300, Glyma.11G095600, Glyma.11G095800, Glyma.11G096200, Glyma.11G096700, Glyma.11G096800, Glyma.11G097000, Glyma.11G098600,
Glyma.11G098700, Glyma.11G099900, Glyma.11G100500, Glyma.11G100800, Glyma.11G101600, Glyma.11G101700, Glyma.11G102300, Glyma.11G102400, Glyma.11G103200, Glyma.11G103900, Glyma.11G105400, Glyma.11G106100, Glyma.11G106300, Glyma.11G107700, Glyma.11G107800, Glyma.11G108000, Glyma.11G109200, Glyma.11G109400, Glyma.11G109600, Glyma.11G109900, Glyma.11G110000, Glyma.11G110400, Glyma.11G112500, Glyma.11G114400, Glyma.11G114700,
Glyma.11G117100, Glyma.11G117400, Glyma.11G117700, Glyma.11G118100, Glyma.11G118800, Glyma.11G119200, Glyma.11G120600, Glyma.11G121900, Glyma.11G122100, Glyma.11G122700, Glyma.11G122900, Glyma.11G124700, Glyma.11G125200, Glyma.11G125700, Glyma.11G125900, Glyma.11G127200, Glyma.11G127800, Glyma.11G129500, Glyma.11G131900, Glyma.11G132500, Glyma.11G132600, Glyma.11G132700, Glyma.11G133100, Glyma.11G133200, Glyma.11G133800,
Glyma.11G134000, Glyma.11G134500, Glyma.11G134600, Glyma.11G134700, Glyma.11G137000, Glyma.11G138500, Glyma.11G139400, Glyma.11G139500, Glyma.11G140400, Glyma.11G141600, Glyma.11G141700, Glyma.11G142000, Glyma.11G143600, Glyma.11G143800, Glyma.11G144300, Glyma.11G145600, Glyma.11G146300, Glyma.11G147600, Glyma.11G147700, Glyma.11G149100, Glyma.11G149400, Glyma.11G149900, Glyma.11G151700, Glyma.11G151900, Glyma.11G152600,
Glyma.11G154200, Glyma.11G155200, Glyma.11G155300, Glyma.11G155400, Glyma.11G155500, Glyma.11G156600, Glyma.11G156700, Glyma.11G157000, Glyma.11G157400, Glyma.11G157700, Glyma.11G158200, Glyma.11G159800, Glyma.11G165700, Glyma.11G167200, Glyma.11G167900, Glyma.11G170000, Glyma.11G171300, Glyma.11G171500, Glyma.11G172500, Glyma.11G174000, Glyma.11G175000, Glyma.11G175200, Glyma.11G175500, Glyma.11G175600, Glyma.11G176100,
Glyma.11G177700, Glyma.11G177900, Glyma.11G179000, Glyma.11G179400, Glyma.11G180000, Glyma.11G181800, Glyma.11G182000, Glyma.11G182500, Glyma.11G183600, Glyma.11G184000, Glyma.11G184800, Glyma.11G185200, Glyma.11G185300, Glyma.11G185700, Glyma.11G186000, Glyma.11G186100, Glyma.11G186400, Glyma.11G187200, Glyma.11G187500, Glyma.11G189200, Glyma.11G190000, Glyma.11G190900, Glyma.11G192300, Glyma.11G192700, Glyma.11G193200,
Glyma.11G193900, Glyma.11G195500, Glyma.11G196200, Glyma.11G196300, Glyma.11G196400, Glyma.11G196500, Glyma.11G197300, Glyma.11G199300, Glyma.11G199800, Glyma.11G200400, Glyma.11G200600, Glyma.11G200900, Glyma.11G201800, Glyma.11G202700, Glyma.11G203400, Glyma.11G204300, Glyma.11G205400, Glyma.11G205600, Glyma.11G207400, Glyma.11G207700, Glyma.11G209200, Glyma.11G209500, Glyma.11G211100, Glyma.11G211500, Glyma.11G211700,
Glyma.11G212500, Glyma.11G213200, Glyma.11G213300, Glyma.11G214000, Glyma.11G214200, Glyma.11G216700, Glyma.11G216900, Glyma.11G217500, Glyma.11G217900, Glyma.11G218000, Glyma.11G218900, Glyma.11G219300, Glyma.11G219500, Glyma.11G220200, Glyma.11G222000, Glyma.11G222900, Glyma.11G223200, Glyma.11G223500, Glyma.11G223700, Glyma.11G224900, Glyma.11G225100, Glyma.11G225200, Glyma.11G225300, Glyma.11G226300, Glyma.11G226400,
Glyma.11G227700, Glyma.11G229200, Glyma.11G231400, Glyma.11G231500, Glyma.11G234400, Glyma.11G234700, Glyma.11G235200, Glyma.11G235900, Glyma.11G236200, Glyma.11G236600, Glyma.11G240200, Glyma.11G240300, Glyma.11G240400, Glyma.11G240900, Glyma.11G241600, Glyma.11G241800, Glyma.11G242700, Glyma.11G243100, Glyma.11G243300, Glyma.11G243600, Glyma.11G243700, Glyma.11G243900, Glyma.11G244000, Glyma.11G246200, Glyma.11G246700,
Glyma.11G247600, Glyma.11G248200, Glyma.11G248300, Glyma.11G248900, Glyma.11G249300, Glyma.11G251600, Glyma.11G253300, Glyma.11G254200, Glyma.11G255200, Glyma.11G255400, Glyma.11G255800, Glyma.11G256600, Glyma.11G256900, Glyma.12G000200, Glyma.12G001000, Glyma.12G001400, Glyma.12G001600, Glyma.12G001800, Glyma.12G001900, Glyma.12G003600, Glyma.12G007100, Glyma.12G009900, Glyma.12G010200, Glyma.12G011700, Glyma.12G012100,
Glyma.12G012300, Glyma.12G012900, Glyma.12G013300, Glyma.12G013600, Glyma.12G015200, Glyma.12G015700, Glyma.12G016700, Glyma.12G016800, Glyma.12G020500, Glyma.12G021000, Glyma.12G021400, Glyma.12G021700, Glyma.12G021800, Glyma.12G023300, Glyma.12G025500, Glyma.12G025900, Glyma.12G026400, Glyma.12G026600, Glyma.12G027200, Glyma.12G027600, Glyma.12G028200, Glyma.12G029100, Glyma.12G029200, Glyma.12G029700, Glyma.12G031000,
Glyma.12G031200, Glyma.12G033000, Glyma.12G033700, Glyma.12G033800, Glyma.12G035500, Glyma.12G035700, Glyma.12G036300, Glyma.12G036400, Glyma.12G037400, Glyma.12G037500, Glyma.12G037600, Glyma.12G039100, Glyma.12G041400, Glyma.12G043100, Glyma.12G043800, Glyma.12G044300, Glyma.12G045300, Glyma.12G045700, Glyma.12G046800, Glyma.12G047400, Glyma.12G050200, Glyma.12G050500, Glyma.12G051200, Glyma.12G051400, Glyma.12G051700,
Glyma.12G053100, Glyma.12G053500, Glyma.12G053700, Glyma.12G054100, Glyma.12G055000, Glyma.12G055100, Glyma.12G056000, Glyma.12G056900, Glyma.12G057600, Glyma.12G057900, Glyma.12G059500, Glyma.12G060100, Glyma.12G060200, Glyma.12G060500, Glyma.12G060900, Glyma.12G061800, Glyma.12G062800, Glyma.12G062900, Glyma.12G063300, Glyma.12G064500, Glyma.12G065200, Glyma.12G067200, Glyma.12G070500, Glyma.12G071900, Glyma.12G072200,
Glyma.12G073400, Glyma.12G073700, Glyma.12G074300, Glyma.12G074900, Glyma.12G075400, Glyma.12G075600, Glyma.12G076000, Glyma.12G076500, Glyma.12G077600, Glyma.12G079000, Glyma.12G079300, Glyma.12G079900, Glyma.12G080700, Glyma.12G081000, Glyma.12G081200, Glyma.12G081600, Glyma.12G081900, Glyma.12G082500, Glyma.12G083000, Glyma.12G084300, Glyma.12G085200, Glyma.12G085700, Glyma.12G086000, Glyma.12G086700, Glyma.12G086800,
Glyma.12G088400, Glyma.12G089900, Glyma.12G090000, Glyma.12G091200, Glyma.12G091700, Glyma.12G091900, Glyma.12G092200, Glyma.12G092900, Glyma.12G093600, Glyma.12G094600, Glyma.12G095700, Glyma.12G096800, Glyma.12G098600, Glyma.12G099500, Glyma.12G100100, Glyma.12G100500, Glyma.12G100900, Glyma.12G102300, Glyma.12G102700, Glyma.12G103800, Glyma.12G105100, Glyma.12G105200, Glyma.12G105600, Glyma.12G107000, Glyma.12G107100,
Glyma.12G108000, Glyma.12G108200, Glyma.12G110700, Glyma.12G111600, Glyma.12G113300, Glyma.12G114200, Glyma.12G114500, Glyma.12G115700, Glyma.12G116500, Glyma.12G118100, Glyma.12G118600, Glyma.12G118800, Glyma.12G118900, Glyma.12G121400, Glyma.12G121600, Glyma.12G121700, Glyma.12G122300, Glyma.12G124500, Glyma.12G127800, Glyma.12G128400, Glyma.12G128700, Glyma.12G130000, Glyma.12G131100, Glyma.12G135500, Glyma.12G135800,
Glyma.12G136000, Glyma.12G136900, Glyma.12G137700, Glyma.12G138300, Glyma.12G139100, Glyma.12G139200, Glyma.12G141000, Glyma.12G141400, Glyma.12G143800, Glyma.12G146700, Glyma.12G147400, Glyma.12G148400, Glyma.12G150000, Glyma.12G150400, Glyma.12G152300, Glyma.12G153700, Glyma.12G155900, Glyma.12G156600, Glyma.12G157500, Glyma.12G157700, Glyma.12G159300, Glyma.12G160800, Glyma.12G161200, Glyma.12G161300, Glyma.12G161700,
Glyma.12G162200, Glyma.12G163500, Glyma.12G163800, Glyma.12G164300, Glyma.12G165700, Glyma.12G165900, Glyma.12G166100, Glyma.12G168000, Glyma.12G168400, Glyma.12G169000, Glyma.12G169800, Glyma.12G169900, Glyma.12G170000, Glyma.12G170200, Glyma.12G171300, Glyma.12G171600, Glyma.12G171900, Glyma.12G172400, Glyma.12G173000, Glyma.12G173200, Glyma.12G173300, Glyma.12G173400, Glyma.12G173900, Glyma.12G174200, Glyma.12G177600,
Glyma.12G177900, Glyma.12G178300, Glyma.12G178400, Glyma.12G180100, Glyma.12G180500, Glyma.12G180800, Glyma.12G181200, Glyma.12G181400, Glyma.12G181500, Glyma.12G181900, Glyma.12G182100, Glyma.12G182700, Glyma.12G182800, Glyma.12G183700, Glyma.12G184000, Glyma.12G184100, Glyma.12G184900, Glyma.12G186200, Glyma.12G186900, Glyma.12G187700, Glyma.12G188100, Glyma.12G188700, Glyma.12G190600, Glyma.12G191500, Glyma.12G191600,
Glyma.12G191900, Glyma.12G192600, Glyma.12G192900, Glyma.12G193700, Glyma.12G194100, Glyma.12G194600, Glyma.12G195400, Glyma.12G196200, Glyma.12G197000, Glyma.12G197500, Glyma.12G197800, Glyma.12G198400, Glyma.12G198600, Glyma.12G198700, Glyma.12G201000, Glyma.12G201100, Glyma.12G201200, Glyma.12G202000, Glyma.12G202100, Glyma.12G203100, Glyma.12G203500, Glyma.12G205600, Glyma.12G206500, Glyma.12G206800, Glyma.12G207200,
Glyma.12G208300, Glyma.12G208400, Glyma.12G209600, Glyma.12G210100, Glyma.12G210200, Glyma.12G210800, Glyma.12G211700, Glyma.12G212300, Glyma.12G212400, Glyma.12G212500, Glyma.12G214100, Glyma.12G216000, Glyma.12G217000, Glyma.12G217300, Glyma.12G217600, Glyma.12G217800, Glyma.12G218400, Glyma.12G218600, Glyma.12G221500, Glyma.12G222000, Glyma.12G222100, Glyma.12G222900, Glyma.12G223000, Glyma.12G223100, Glyma.12G223200,
Glyma.12G226100, Glyma.12G226500, Glyma.12G226900, Glyma.12G227700, Glyma.12G227900, Glyma.12G228300, Glyma.12G228600, Glyma.12G228800, Glyma.12G229400, Glyma.12G230000, Glyma.12G230100, Glyma.12G230200, Glyma.12G230600, Glyma.12G230700, Glyma.12G230900, Glyma.12G231200, Glyma.12G231500, Glyma.12G231700, Glyma.12G232900, Glyma.12G233700, Glyma.12G234200, Glyma.12G234600, Glyma.12G234900, Glyma.12G235700, Glyma.12G235900,
Glyma.12G239600, Glyma.12G240400, Glyma.12G240500, Glyma.12G241200, Glyma.12G241800, Glyma.13G000100, Glyma.13G000900, Glyma.13G001400, Glyma.13G002100, Glyma.13G002200, Glyma.13G003100, Glyma.13G004800, Glyma.13G005300, Glyma.13G006100, Glyma.13G006800, Glyma.13G008700, Glyma.13G008800, Glyma.13G008900, Glyma.13G009300, Glyma.13G009500, Glyma.13G009700, Glyma.13G010900, Glyma.13G026600, Glyma.13G026900, Glyma.13G027000,
Glyma.13G027600, Glyma.13G027800, Glyma.13G028200, Glyma.13G028500, Glyma.13G028600, Glyma.13G030500, Glyma.13G030900, Glyma.13G032200, Glyma.13G032400, Glyma.13G032500, Glyma.13G032600, Glyma.13G032900, Glyma.13G033000, Glyma.13G033400, Glyma.13G033500, Glyma.13G033800, Glyma.13G034200, Glyma.13G034800, Glyma.13G035400, Glyma.13G035900, Glyma.13G036300, Glyma.13G036600, Glyma.13G037300, Glyma.13G037400, Glyma.13G037600,
Glyma.13G037700, Glyma.13G040300, Glyma.13G041300, Glyma.13G041800, Glyma.13G042000, Glyma.13G043900, Glyma.13G044900, Glyma.13G045300, Glyma.13G045600, Glyma.13G045700, Glyma.13G046000, Glyma.13G046600, Glyma.13G046800, Glyma.13G046900, Glyma.13G047000, Glyma.13G047200, Glyma.13G047300, Glyma.13G047800, Glyma.13G049200, Glyma.13G049400, Glyma.13G049700, Glyma.13G051400, Glyma.13G051600, Glyma.13G052000, Glyma.13G052100

Regulon: Glyma.02G062700 targets
